Aminosugar metabolism in Prevotella denticola CRIS 18C A
Subsystem of AGORA2 Prevotella denticola CRIS 18C A, a genome-scale metabolic model of Prevotella denticola CRIS 18C A, version 2.01. It holds 16 reactions and 26 genes.
Reactions are grouped by the subsystem they have in other AGORA2 strains.

- N-acetyl-D-mannosamine 6-phosphate(2-) + H2O + Phosphoenolpyruvate => N-Acetylneuraminate 9-phosphate + phosphate in the cytoplasm. N-Acetylneuraminate 9-Phosphate Pyruvate-Lyase (Pyruvate-Phosphorylating) (EC 2.5.1.57), encoded by WP_004354386.1.
- N,N-diacetylchitobiose + H2O <=> 2 N-acetyl-D-glucosamine in the cytoplasm. Hexosaminidase (EC 3.2.1.52), encoded by HMPREF9303_RS08630 or HMPREF9303_RS05480.
- N-acetyl-D-glucosamine <=> N-acetyl-D-mannosamine in the cytoplasm. N-Acetylglucosamine 2-Epimerase (EC 5.1.3.8), encoded by WP_004352195.1 or HMPREF9303_RS02950 or HMPREF9303_RS06095.
- N-acetyl-D-mannosamine + H2O + Phosphoenolpyruvate => N-acetylneuraminate + phosphate in the cytoplasm. N-acetylneuraminate synthase (EC 2.5.1.56, 4.1.3.19), encoded by WP_004354386.1.
- N-acetylneuraminate => N-acetyl-D-mannosamine + Pyruvate in the cytoplasm. N-Acetylneuraminate lyase (EC 4.1.3.3), encoded by ACZ5GZ_RS09195 [WP_004354298.1] or HMPREF9303_RS10975 or HMPREF9303_RS10975 or ACZ5GZ_RS09195 [WP_004354298.1].
- H2O + UDP-N-acetyl-alpha-D-glucosamine(2-) <=> N-acetyl-D-mannosamine + H+ + UDP in the cytoplasm. UDP-N-acetyl-D-glucosamine 2-epimerase (Hydrolysis) (EC 3.2.1.183, 5.1.3.14, 5.1.3.7), encoded by HMPREF9303_RS06380 or WP_004353394.1.
- N-acetyl-D-glucosamine + H2O => Acetate + D-Glucosamine in the cytoplasm. N-Acetyl-D-glucosamine amidohydrolase, encoded by HMPREF9303_RS10655.
- CDPglucose => CDP-4-dehydro-6-deoxy-D-glucose + H2O in the cytoplasm. CDPglucose 4,6-hydro-lyase (EC 4.2.1.45), encoded by WP_004352184.1 or HMPREF9303_RS02730.
- UDP-glucosamine <=> UDP-galactosamine in the cytoplasm. UDPglucosamine 4-epimerase, encoded by galE [WP_004353506.1] or ACZ5GZ_RS01880 [WP_004351375.1] or HMPREF9303_RS06705.
- N-Acetyl-D-glucosamine 1-phosphate + H+ + UTP => Diphosphate + UDP-N-acetyl-alpha-D-glucosamine(2-) in the cytoplasm. UDP-N-Acetylglucosamine Diphosphorylase (EC 2.7.7.23), no gene assigned.
- UDP-N-acetyl-alpha-D-glucosamine(2-) <=> UDP-N-acetyl-D-mannosamine in the cytoplasm. UDP-N-acetylglucosamine 2-epimerase (EC 5.1.3.14), encoded by WP_004353394.1 or HMPREF9303_RS06380.
- UDP-N-acetyl-alpha-D-glucosamine(2-) <=> UDP-N-acetyl-D-galactosamine(2-) in the cytoplasm. UDP-N-Acetylglucosamine 4-Epimerase (EC 5.1.3.7), encoded by galE [WP_004353506.1] or ACZ5GZ_RS01880 [WP_004351375.1] or HMPREF9303_RS06705.
- (R)-3-Hydroxytetradecanoyl-[acyl-carrier protein] + UDP-N-acetyl-alpha-D-glucosamine(2-) <=> acyl carrier protein + UDP-3-O-(3-hydroxytetradecanoyl)-N-acetylglucosamine in the cytoplasm. UDP-N-acetylglucosamine acyltransferase (EC 2.3.1.129), encoded by HMPREF9303_RS03625 or lpxA [WP_004354356.1] or HMPREF9303_RS10650.
- Phosphoenolpyruvate + UDP-N-acetyl-alpha-D-glucosamine(2-) <=> phosphate + UDP-N-acetyl-3-O-(1-carboxyvinyl)-D-glucosamine in the cytoplasm. UDP-N-acetylglucosamine 1-carboxyvinyltransferase (EC 2.5.1.7), encoded by WP_004351387.1 or HMPREF9303_RS00350.
- D-Glucosamine 6-phosphate + H2O => D-Fructose 6-phosphate + Ammonium in the cytoplasm. Glucosamine-6-Phosphate Deaminase (EC 3.5.99.6), encoded by WP_004353560.1 or HMPREF9303_RS07285 or WP_004353564.1 or HMPREF9303_RS07280.
- D-Fructose 6-phosphate + L-glutamine => D-Glucosamine 6-phosphate + L-glutamate in the cytoplasm. Glutamine-Fructose-6-Phosphate Transaminase (EC 2.6.1.16), encoded by 944557.3.611.peg.

Genes: WP_004352195.1, HMPREF9303_RS02950, HMPREF9303_RS06095, HMPREF9303_RS10655, WP_004354386.1, ACZ5GZ_RS09195, HMPREF9303_RS10975, HMPREF9303_RS08630, HMPREF9303_RS05480, WP_004352184.1, HMPREF9303_RS02730, galE, ACZ5GZ_RS01880, HMPREF9303_RS06705, WP_004353560.1, HMPREF9303_RS07285, WP_004353564.1, HMPREF9303_RS07280, 944557.3.611.peg, WP_004353394.1, HMPREF9303_RS06380, HMPREF9303_RS03625, lpxA, HMPREF9303_RS10650, WP_004351387.1, HMPREF9303_RS00350